One subsystem of Path2Models BMID000000142014, a genome-scale metabolic model of Caldicellulosiruptor obsidiansis (strain ATCC BAA-2073 / strain OB47): 1 reaction.
The model assigns no subsystems; reactions are grouped by the KEGG pathway of their KEGG reaction, so a group may be only a fragment of its pathway. Arrows are two-way because the pipeline did not curate directions.

1. acetaldehyde:NAD+ oxidoreductase (CoA-acetylating), EC 1.2.1.10
   H(+) + NADH(2-) + acetyl-CoA(4-) <=> CoA + acetaldehyde + NAD(+)  (intracellular)

Subsystem: Xylene degradation